L-tryptophan biosynthesis in Vreelandella subterranea

Class: Amino-acid biosynthesis. Proteins placed by automatic annotation (unreviewed entries).

Sub-pathway: L-tryptophan from chorismate
Step 2 of 5: anthranilate phosphoribosyltransferase (EC 2.4.2.18). Genes: trpD (SAMN04487958_107225, A0A1H9UUE1)
  N-(5-phospho-beta-D-ribosyl)anthranilate + diphosphate = 5-phospho-alpha-D-ribose 1-diphosphate + anthranilate [RHEA:11768]
Step 3 of 5: phosphoribosylanthranilate isomerase (EC 5.3.1.24). Genes: trpF (SAMN04487958_10993, A0A1H9VHG1)
  N-(5-phospho-beta-D-ribosyl)anthranilate = 1-(2-carboxyphenylamino)-1-deoxy-D-ribulose 5-phosphate [RHEA:21540]
Step 4 of 5: indole-3-glycerol-phosphate synthase (EC 4.1.1.48). Genes: trpC (SAMN04487958_107226, A0A1H9UUG9)
  1-(2-carboxyphenylamino)-1-deoxy-D-ribulose 5-phosphate + H(+) = (1S,2R)-1-C-(indol-3-yl)glycerol 3-phosphate + CO2 + H2O [RHEA:23476]
Step 5 of 5: tryptophan synthase (EC 4.2.1.20). Genes: trpB (SAMN04487958_104104, A0A1H9SYL9), trpA (SAMN04487958_104105, A0A1H9SZW7), trpB (SAMN04487958_10994, A0A1H9VFU6), trpA (SAMN04487958_10995, A0A1H9VGJ8)
  (1S,2R)-1-C-(indol-3-yl)glycerol 3-phosphate + L-serine = D-glyceraldehyde 3-phosphate + L-tryptophan + H2O [RHEA:10532]
